Fatty acids biosynthesis in Verrucomicrobium spinosum DSM 4136 JCM 18804

Genome GCF_000172155.1 (Verrucomicrobiota); 14 of 15 orthologous groups present.

- AccA, Acetyl-CoA carboxylase alpha subunit (COG0825; EC 6.4.1.2): VSP_RS15225 (WP_009961685.1, 320 aa)
- AccB, Biotin carboxyl carrier protein (COG0511): VSP_RS04910 (WP_009959147.1, 181 aa)
- AccC, Biotin carboxylase (COG0439; EC 6.3.4.14): VSP_RS04915 (WP_009959148.1, 453 aa)
- AccD, Acetyl-CoA carboxylase beta subunit (COG0777; EC 6.4.1.2): VSP_RS01480 (WP_009958245.1, 281 aa)
- FabD, Malonyl CoA-acyl carrier protein transacylase (COG0331; EC 2.3.1.39): VSP_RS12225 (WP_009960917.1, 310 aa)
- FabH, 3-oxoacyl-[acyl-carrier-protein] synthase III (COG0332; EC 2.3.1.41;EC 2.3.1.180): VSP_RS17700 (WP_009962358.1, 332 aa)
- FabG, 3-oxoacyl-[acyl-carrier-protein] reductase (COG1028; EC 1.1.1.100): VSP_RS00605 (WP_009958031.1, 248 aa), VSP_RS00985 (WP_009958123.1, 253 aa), VSP_RS01065 (WP_009958143.1, 250 aa), VSP_RS01315 (WP_075087735.1, 259 aa), VSP_RS01345 (WP_009958211.1, 253 aa), VSP_RS01355 (WP_009958213.1, 260 aa), VSP_RS03180 (WP_009958695.1, 252 aa), VSP_RS03765 (WP_009958858.1, 262 aa), VSP_RS05540 (WP_009959295.1, 251 aa), VSP_RS06825 (WP_009959611.1, 257 aa), VSP_RS07790 (WP_009959846.1, 271 aa), VSP_RS08605 (WP_044133468.1, 265 aa), VSP_RS09350 (WP_029190308.1, 229 aa), VSP_RS10110 (WP_009960407.1, 259 aa), VSP_RS10660 (WP_009960534.1, 268 aa), VSP_RS15340 (WP_029190476.1, 269 aa), VSP_RS17375 (WP_009962257.1, 657 aa), VSP_RS21390 (WP_009963251.1, 248 aa), VSP_RS24815 (WP_009964090.1, 88 aa), VSP_RS24930 (WP_009964115.1, 242 aa), VSP_RS26980 (WP_009964664.1, 250 aa), VSP_RS27015 (WP_009964672.1, 259 aa), VSP_RS32090 (WP_232289535.1, 216 aa)
- FabA, 3-hydroxymyristoyl/3-hydroxydecanoyl-[acyl carrier protein] dehydratase (COG0764; EC 4.2.1.59): VSP_RS14400 (WP_009961428.1, 144 aa), VSP_RS25240 (WP_009964189.1, 437 aa)
- FabB, 3-oxoacyl-[acyl-carrier-protein] synthase (COG0304; EC 2.3.1.41): VSP_RS11930 (WP_198141369.1, 419 aa), VSP_RS17395 (WP_009962263.1, 414 aa), VSP_RS24920 (WP_009964113.1, 424 aa), VSP_RS24925 (WP_009964114.1, 366 aa)
- PaaJ, Acetyl-CoA acetyltransferase (COG0183; EC 2.3.1.9): VSP_RS19010 (WP_009962690.1, 427 aa)
- FadB, 3-hydroxyacyl-CoA dehydrogenase (COG1250; EC 1.1.1.35): VSP_RS13510 (WP_081452534.1, 324 aa), VSP_RS36215 (WP_009962691.1, 700 aa)
- CaiD, Enoyl-CoA hydratase/carnithine racemase (COG1024; EC 4.2.1.17;EC 4.2.1.149): VSP_RS36215 (WP_009962691.1, 700 aa)
- CaiA, Acyl-CoA dehydrogenase (COG1960; EC 1.3.99.-): VSP_RS36220 (WP_009962692.1, 620 aa)
- AcpP, Acyl carrier protein (COG0236): VSP_RS02530 (WP_009958512.1, 431 aa), VSP_RS13535 (WP_081452535.1, 2574 aa), VSP_RS15195 (WP_009961673.1, 80 aa), VSP_RS22045 (WP_009963408.1, 78 aa), VSP_RS24935 (WP_009964116.1, 87 aa), VSP_RS33310 (WP_009958161.1, 86 aa), VSP_RS40860 (WP_081452875.1, 242 aa), VSP_RS43570 (WP_009958156.1, 86 aa)
Not found in this genome: FabI (COG0623)
